One subsystem of EMBL GEMs Wolbachia pipientis wPpe, a genome-scale metabolic model of Wolbachia pipientis wPpe: 13 reactions and 7 genes.
The model file names no subsystems; reactions are grouped by the subsystem or pathway that their identifiers have in BiGG, VMH, KEGG or MetaCyc, so a group may be only a fragment of its pathway.

1. L-fucose isomerase, EC 5.3.1.3
   D Arabinose <-> D-Ribulose  (cytosol)
   Genes: WP_081326501.1

2. 3,5-cyclic-nucleotide phosphodiesterase
   H2O + Cyclic diguanosine monophosphate -> H+ + 5-Phosphoguanylyl(3->5)guanosine  (cytosol)
   Genes: WP_070064853.1

3. Aldose-1-epimerase, EC 5.1.3.3
   Beta D-Galactose -> D-Galactose  (periplasm)
   Genes: WP_070064779.1

4. Glycerol kinase, EC 2.7.1.30
   ATP + Glycerol -> ADP + Glycerol 3-phosphate + H+  (cytosol)

5. Glycerol-3-phosphate dehydrogenase (NADP), EC 1.1.1.94
   Glycerol 3-phosphate + Nicotinamide adenine dinucleotide phosphate <-> Dihydroxyacetone phosphate + H+ + Nicotinamide adenine dinucleotide phosphate - reduced  (cytosol)
   Genes: WP_070064625.1

6. 3-hydroxyadipyl-CoA dehydrogenase (NAD+), EC 1.1.1.35
   (3S)-3-Hydroxyadipyl-CoA + Nicotinamide adenine dinucleotide <-> H+ + Nicotinamide adenine dinucleotide - reduced + 3-Oxoadipyl-CoA  (cytosol)

7. 2-methylcitrate dehydratase, EC 4.2.1.79
   2-Methylcitrate -> Cis-2-Methylaconitate + H2O  (cytosol)

8. 2-methylisocitrate dehydratase, EC 4.2.1.99
   Cis-2-Methylaconitate + H2O <-> Methylisocitrate  (cytosol)
   Genes: WP_070065051.1

9. Methylmalonyl-CoA mutase
   Succinyl-CoA -> (S)-Methylmalonyl-CoA  (cytosol)

10. Phosphoglucomutase, EC 5.4.2.5
   D-Glucose 1-phosphate <-> D-Glucose 6-phosphate  (cytosol)
   Genes: WP_070064578.1

11. Phosphomannomutase, EC 5.4.2.8
   D-Mannose 1-phosphate <-> D-Mannose 6-phosphate  (cytosol)
   Genes: WP_070065007.1

12. Pyruvate synthase
   2-Oxobutanoate + Coenzyme A + Ferredoxin (oxidized form 4:2) <-> CO2 + H+ + Propanoyl-CoA + Ferredoxin (reduced form 4:2)  (cytosol)

13. Ribokinase, EC 2.7.1.15
   ATP + D-Ribose -> ADP + H+ + Alpha-D-Ribose 5-phosphate  (cytosol)

Genes: WP_081326501.1, WP_070064853.1, WP_070064625.1, WP_070064779.1, WP_070065051.1, WP_070064578.1, WP_070065007.1

Subsystem: Alternate Carbon Metabolism